# Valine, leucine and isoleucine biosynthesis - Homarus americanus (American lobster)
KEGG pathway hame00290
Organism: Homarus americanus (American lobster) (Eukaryotes > Animals > other Arthropods > Crustaceans)
Projected from a reference pathway through KEGG orthologs, so not all of it need apply to this organism.
Class: Metabolism > Amino acid metabolism

## Reactions
* 3-Methyl-2-oxobutanoic acid => L-Valine. L-Valine + 2-Oxoglutarate <=> 3-Methyl-2-oxobutanoic acid + L-Glutamate (R01214, EC 2.6.1.42). Catalysed by branched-chain amino acid aminotransferase: Bcat (121873168).
* (S)-3-Methyl-2-oxopentanoic acid => L-Isoleucine. L-Isoleucine + 2-Oxoglutarate <=> (S)-3-Methyl-2-oxopentanoic acid + L-Glutamate (R02199, EC 2.6.1.42). Catalysed by branched-chain amino acid aminotransferase: Bcat.
* L-Threonine => 2-Oxobutanoate. L-Threonine <=> 2-Oxobutanoate + Ammonia (R00996, EC 4.3.1.19). Catalysed by L-serine/L-threonine ammonia-lyase: 121854640.
* L-Leucine <=> 4-Methyl-2-oxopentanoate. L-Leucine + 2-Oxoglutarate <=> 4-Methyl-2-oxopentanoate + L-Glutamate (R01090, EC 2.6.1.42). Catalysed by branched-chain amino acid aminotransferase: Bcat.
